Target: Vmo1
Organism: Rattus norvegicus (translated from human by orthology)
Evidence: text mining, prediction, high-throughput screens or automatic expansion of pathway diagrams; not curated as such by hand
Identifier: D3ZP97

Text-mined or predicted regulation:
- Transcription factors without a cited paper, each regulates transcription of Vmo1: A0A8I5ZMQ8, A6IHU9, Gata2 [PAZAR, DoRothEA confidence D]